Organism: Asparagus officinalis
Source: MapMan bin assignment (PLAZA 5.0)

Genes assigned to this bin (1):
- evm.TU.AsparagusV1_08.471.V1.1

MapMan bin: Photosynthesis > calvin cycle > triosephosphate isomerase
Identifier: 1.2.4
Parent bin: Photosynthesis > calvin cycle
